Beta-alanine biosynthesis I

Organism: Eucalyptus grandis
Source: Plant Reactome R-EGR-1119567; GO: beta-alanine biosynthetic process (GO:0019483)

Inferred computationally, by protein orthology, from the curated rice pathway; names of forms and residue numbers follow that pathway's proteins.

Parent pathway: Amino acid biosynthesis

Steps, following the curated links (steps without a link are placed after those that make their inputs):

Step 1: Conversion of spermidine to spermine
SPM + H2O2 + 3-aminopropionaldehyde -> O2 + SPN + H2O
Compartment: cytosol
Catalyst: LOC104436487 [plasma membrane], spermine oxidase activity (EC 1.5.3.16)
Where:
  SPM = spermidine(3+)
  3-aminopropionaldehyde = 3-aminopropanal
  SPN = spermine(4+)

Step 2: Conversion of spermine to spermidine
SPN + O2 + H2O -> SPM + H2O2 + 3-aminopropionaldehyde
Compartment: cytosol
Catalyst: Homologues of PAO6 [plasma membrane], spermine oxidase activity (EC 1.5.3.16)
Where:
  Homologues of PAO6 = any of LOC104454637, LOC104455974

Step 3: Conversion of spermidine to 1,3-diaminopropane
H2O + hydrogen acceptor + SPM -> hydrogen donor + 4-aminobutanal + 1,3-diaminopropane
Compartment: cytosol
Catalyst: Homologues of PAO6 [plasma membrane], obsolete spermidine oxidase (propane-1,3-diamine-forming) activity (EC 1.5.3.14)
Where:
  1,3-diaminopropane = trimethylenediamine
Followed by: step 4

Step 4: Conversion of 1,3-diaminopropane to 3-aminopropionaldehyde
1,3-diaminopropane + H2O + O2 -> 3-aminopropionaldehyde + NH3 + H2O2
Compartment: cytosol
Catalyst: Homologues of Amine oxidase, primary methylamine oxidase activity (EC 1.4.3.21)
Where:
  Homologues of Amine oxidase = any of LOC104414846, LOC104417377, LOC104417376, LOC104414845
Followed by: step 5

Step 5: Conversion of 3-aminopropionaldehyde to beta-alanine
3-aminopropionaldehyde + NAD(P)+ + H2O -> b-Ala + NAD(P)H
Compartment: cytosol
Catalyst: Aldehyde dehydrogenase, aldehyde dehydrogenase (NAD+) activity (EC 1.2.1.3)
Where:
  NAD(P)+ = any of NAD+, NADP+
  b-Ala = beta-alanine zwitterion
  NAD(P)H = any of NADH, NADPH
  Aldehyde dehydrogenase = any of LOC104450978, Homologues of Aldehyde dehydrogenase
  Homologues of Aldehyde dehydrogenase = any of LOC104433835, LOC104433839, LOC104421521, LOC104419683, LOC104423292, LOC104433837, LOC104423487
Leads on, in another pathway, to: Beta-alanine methylation (in Beta-alanine betaine biosynthesis); Beta-alanine betaine biosynthesis

Genes (15): LOC104414845, LOC104414846, LOC104417376, LOC104417377, LOC104419683, LOC104421521, LOC104423292, LOC104423487, LOC104433835, LOC104433837, LOC104433839, LOC104436487, LOC104450978, LOC104454637, LOC104455974